Folate metabolism in Butyricimonas synergistica DSM 23225
Subsystem of AGORA2 Butyricimonas synergistica DSM 23225, a genome-scale metabolic model of Butyricimonas synergistica DSM 23225, version 2.01. It holds 31 reactions and 29 genes.

reaction | equation | compartment | EC | gene rule | PMID
4-amino-4-deoxychorismate synthase | chorismate + L-glutamine => 4-amino-4-deoxychorismate + L-glutamate | cytosol | 2.6.1.85 | 1121129.3.332_22.peg | -
4-aminobenzoate synthase | 4-amino-4-deoxychorismate => 4-Aminobenzoate + H+ + Pyruvate | cytosol | 4.1.3.38 | 1121129.3.333.peg | -
dihydropteroate synthase | 2-Amino-4-hydroxy-6-hydroxymethyl-7,8-dihydropteridine + 4-Aminobenzoate => Dihydropteroate + H2O | cytosol | 2.5.1.15 | g.29568.CDS.516 | -
dihydrofolate synthase | ATP + Dihydropteroate + L-glutamate => ADP + 7,8-Dihydrofolate + H+ + phosphate | cytosol | 6.3.2.12 | 1121129.3.370_11_19.peg | -
dihydrofolate reductase | 7,8-Dihydrofolate + NADP+ <=> Folate + NADPH | cytosol | 1.5.1.3 | g.29568.CDS.733 or g.29568.CDS.2316 | -
Dihydrofolate Reductase | 7,8-Dihydrofolate + H+ + NADPH <=> NADP+ + 5,6,7,8-Tetrahydrofolate | cytosol | 1.5.1.3 | 1121129.3.2527_12.peg or 1121129.3.648_12.peg | -
Folylpolyglutamate Synthetase | ATP + 4 L-glutamate + 5,6,7,8-Tetrahydrofolate => pentaglutamyl folate (THF) + ADP + 3 H2O + H+ + phosphate | cytosol | 6.3.2.17 | 1121129.3.peg.370 | -
TetrahydrofolateL-glutamate gamma-ligase (ADP-forming) | ATP + L-glutamate + 5,6,7,8-Tetrahydrofolate => ADP + H+ + phosphate + Tetrahydrofolyl-[Glu](2) | cytosol | 6.3.2.17 | 1121129.3.370_11_19.peg | -
Formate-Tetrahydrofolate Ligase | ATP + Formate + 5,6,7,8-Tetrahydrofolate => 10-Formyltetrahydrofolate + ADP + phosphate | cytosol | 6.3.2.17 | g.29568.CDS.729 | -
Folylpolyglutamate Synthetase (10Fthf) | 10-Formyltetrahydrofolate + ATP + 4 L-glutamate => 10-formyltetrahydrofolate-[Glu](5) + ADP + 3 H2O + H+ + phosphate | cytosol | 6.3.2.17 | g.29568.CDS.923 and g.29568.CDS.923 | -
Methenyltetrahydrofolate Cyclohydrolase | H2O + 5,10-Methenyltetrahydrofolate <=> 10-Formyltetrahydrofolate + H+ | cytosol | 3.5.4.9 | g.29568.CDS.729 or (g.29568.CDS.2984 and g.29568.CDS.2984) | -
Glutamate formiminotransferase (EC 2.1.2.5) @ Glutamate formyltransferase | 5-Formiminotetrahydrofolate + L-glutamate <=> N-Formimidoyl-L-glutamate + H+ + 5,6,7,8-Tetrahydrofolate | cytosol | 2.1.2.5 | g.29568.CDS.300 or g.29568.CDS.295 | -
Glycine Cleavage System | Glycine + NAD+ + 5,6,7,8-Tetrahydrofolate => CO2 + 5,10-Methylenetetrahydrofolate + NADH + Ammonium | cytosol | 2.1.2.10 | g.29568.CDS.1761 | -
methylenetetrahydrofolate reductase NADPH2 | 5-Methyltetrahydrofolate + NADP+ <=> 2 H+ + 5,10-Methylenetetrahydrofolate + NADPH | cytosol | 1.5.1.20 | g.29568.CDS.338 | -
Methylenetetrahydrofolate Dehydrogenase (NADP) | 5,10-Methylenetetrahydrofolate + NADP+ <=> 5,10-Methenyltetrahydrofolate + NADPH | cytosol | 1.5.1.5 | g.29568.CDS.2984 and g.29568.CDS.2984 | -
aminomethyltransferase | 5-formyltetrahydrofolate(2-) + H+ <=> H2O + 5,10-Methenyltetrahydrofolate | cytosol | - | g.29568.CDS.1761 | -
dihydropteroate synthase | 4-Aminobenzoate + 6-hydroxymethyl-dihydropterin pyrophosphate => Dihydropteroate + Diphosphate | cytosol | 2.5.1.15 | 1121129.3.peg.970 | -
dihydropteroate synthase | 2-Amino-4-hydroxy-6-hydroxymethyl-7,8-dihydropteridine diphosphate + 4-Aminobenzoate => Dihydropteroate + Diphosphate | cytosol | 2.5.1.15 | 1121129.3.970.peg | -
alkaline phosphatase (Dihydroneopterin) | 7,8-dihydroneopterin 3-triphosphate(4-) + 3 H2O => Dihydroneopterin + 2 H+ + 3 phosphate | cytosol | 3.1.3.1 | g.29568.CDS.2455 or g.29568.CDS.3653 or g.29568.CDS.2184 | -
dihydroneopterin aldolase | Dihydroneopterin => 2-Amino-4-hydroxy-6-hydroxymethyl-7,8-dihydropteridine + glycolaldehyde | cytosol | 4.1.2.25 | 1121129.3.3556_7.peg | -
2-amino-4-hydroxy-6-hydroxymethyldihydropteridine diphosphokinase | 2-Amino-4-hydroxy-6-hydroxymethyl-7,8-dihydropteridine + ATP => 2-Amino-4-hydroxy-6-hydroxymethyl-7,8-dihydropteridine diphosphate + AMP + H+ | cytosol | 2.7.6.3 | 1121129.3.3778.peg | -
dihydroneopterin aldolase | Dihydroneopterin => 6-hydroxymethyl dihydropterin + glycolaldehyde | cytosol | 4.1.2.25 | 1121129.3.peg.3556 | -
6-hydroxymethyl-dihydropterin pyrophosphokinase | 6-hydroxymethyl dihydropterin + ATP => 6-hydroxymethyl-dihydropterin pyrophosphate + AMP + H+ | cytosol | 2.7.6.3 | 1121129.3.peg.3778 | -
Meso-diaminopimelate D-dehydrogenase | meso-2,6-Diaminoheptanedioate + H2O + NADP+ <=> H+ + L-2-Amino-6-oxopimelate + NADPH + Ammonium | cytosol | 1.4.1.16 | 1121129.3.2437.peg | -
Dihydroneopterin triphosphate pyrophosphatase | 7,8-dihydroneopterin 3-triphosphate(4-) + H2O => Dihydroneopterin monophosphate + H+ + Diphosphate | cytosol | 3.6.1.- | - | -
Dihydroneopterin monophosphate dephosphorylase | Dihydroneopterin monophosphate + H2O => Dihydroneopterin + phosphate | cytosol | 3.6.1.- | - | -
5-Formethyltetrahydrofolate Cyclo-Ligase | 5-formyltetrahydrofolate(2-) + ATP => ADP + 5,10-Methenyltetrahydrofolate + phosphate | cytosol | 6.3.3.2 | g.29568.CDS.2816 | -
GTP 7, 8-8, 9-Dihydrolase | GTP + H2O => Formamidopyrimidine nucleoside triphosphate | cytosol | 3.5.4.16 | g.29568.CDS.2345 or g.29568.CDS.2873 | -
Formamidopyrimidine Nucleoside Triphosphate 7, 8-8, 9-Dihydrolase | Formamidopyrimidine nucleoside triphosphate + H2O => 2,5-Diaminopyrimidine nucleoside triphosphate + Formate + H+ | cytosol | 3.5.4.16 | g.29568.CDS.2345 or g.29568.CDS.2873 | -
GTP 7, 8-8, 9-Dihydrolase | 2,5-Diaminopyrimidine nucleoside triphosphate => 2,5-Diamino-6-(5-triphosphoryl-3,4-trihydroxy-2-oxopentyl)- amino-4-oxopyrimidine | cytosol | 3.5.4.16 | g.29568.CDS.2345 or g.29568.CDS.2873 | -
2-Amino-4-Hydroxy-6- (Erythro-1, 2, 3-Trihydroxypropyl) Dihydropteridine Triphosphate 7, 8-8, 9-Dihydrolase | 7,8-dihydroneopterin 3-triphosphate(4-) + H2O => 2,5-Diamino-6-(5-triphosphoryl-3,4-trihydroxy-2-oxopentyl)- amino-4-oxopyrimidine | cytosol | 3.5.4.16 | g.29568.CDS.2345 or g.29568.CDS.2873 | -

Genes: 1121129.3.333.peg, 1121129.3.332_22.peg, g.29568.CDS.2455, g.29568.CDS.3653, g.29568.CDS.2184, 1121129.3.2437.peg, g.29568.CDS.733, g.29568.CDS.2316, 1121129.3.2527_12.peg, 1121129.3.648_12.peg, 1121129.3.370_11_19.peg, 1121129.3.3556_7.peg, 1121129.3.peg.3556, g.29568.CDS.516, 1121129.3.peg.970, 1121129.3.970.peg, g.29568.CDS.1761, 1121129.3.peg.370, g.29568.CDS.923, g.29568.CDS.2816, g.29568.CDS.729, g.29568.CDS.300, g.29568.CDS.295, 1121129.3.3778.peg, 1121129.3.peg.3778, g.29568.CDS.338, g.29568.CDS.2984, g.29568.CDS.2345, g.29568.CDS.2873